A KEGG organism pathway
Organism: Mycobacterium tuberculosis H37Rv (Prokaryotes > Bacteria > Actinomycetota > Mycobacterium)
Genes are placed on KEGG's reference pathway by orthology. The organism may not use every step.

Genes:
- xthA (Rv0427c): exodeoxyribonuclease III protein XthA [K01142; EC 3.1.11.2]
- end (Rv0670): endonuclease IV [K01151; EC 3.1.21.2]
- Rv0944: formamidopyrimidine-DNA glycosylase [K10563; EC 3.2.2.23, 4.2.99.18]
- tagA (Rv1210): DNA-3-methyladenine glycosylase I TagA [K01246; EC 3.2.2.20]
- udgB (Rv1259): uracil DNA glycosylase [K21929; EC 3.2.2.27]
- alkA (Rv1317c): bifunctional regulatory protein/DNA repair enzyme AlkA [K13529; EC 3.2.2.21]
- polA (Rv1629): DNA polymerase I [K02335; EC 2.7.7.7]
- mpg (Rv1688): 3-methyladenine DNA glycosylase [K03652; EC 3.2.2.21]
- Rv2464c: DNA glycosylase [K05522; EC 3.2.2.-, 4.2.99.18]
- fpg (Rv2924c): formamidopyrimidine-DNA glycosylase [K10563; EC 3.2.2.23, 4.2.99.18]
- ung (Rv2976c): uracil-DNA glycosylase [K03648; EC 3.2.2.27]
- ligA (Rv3014c): DNA ligase A [K01972; EC 6.5.1.2]
- nei (Rv3297): endonuclease VIII [K05522; EC 3.2.2.-, 4.2.99.18]
- mutY (Rv3589): A/G-specific adenine glycosylase [K03575; EC 3.2.2.31]
- nth (Rv3674c): endonuclease III [K10773; EC 3.2.2.-, 4.2.99.18]

Name of this pathway: Base excision repair - Mycobacterium tuberculosis H37Rv
KEGG pathway mtu03410
Class: Genetic Information Processing > Replication and repair

Base excision repair (BER) is the predominant DNA damage repair pathway for the processing of small base lesions, derived from oxidation and alkylation damages. BER is normally defined as DNA repair initiated by lesion-specific DNA glycosylases and completed by either of the two sub-pathways: short-patch BER where only one nucleotide is replaced and long-patch BER where 2-13 nucleotides are replaced. Each sub-pathway of BER relies on the formation of protein complexes that assemble at the site of the DNA lesion and facilitate repair in a coordinated fashion. This process of complex formation appears to provide an increase in specificity and efficiency to the BER pathway, thereby facilitating the maintenance of genome integrity by preventing the accumulation of highly toxic repair intermediates.

References:
- Krwawicz J et al. Bacterial DNA repair genes and their eukaryotic homologues: 1. Mutations in genes involved in base excision repair (BER) and DNA-end processors and their implication in mutagenesis and human disease. Acta Biochim Pol 54:413-34 (2007)
- Almeida KH and Sobol RW. A unified view of base excision repair: lesion-dependent protein complexes regulated by post-translational modification. DNA Repair (Amst) 6:695-711 (2007) doi:10.1016/j.dnarep.2007.01.009
- Moen MN et al. Uracil-DNA glycosylase of Thermoplasma acidophilum directs long-patch base excision repair, which is promoted by deoxynucleoside triphosphates and ATP/ADP, into short-patch repair. J Bacteriol 193:4495-508 (2011) doi:10.1128/JB.00233-11
- Ikeda S and Seki S. [Base excision repair: DNA glycosylase and AP endonuclease] Tanpakushitsu Kakusan Koso 46:916-23 (2001)
